MapMan bin: Protein biosynthesis > ribosome biogenesis > rRNA biosynthesis > post-transcriptional rRNA modification > pseudouridylation > H/ACA small nucleolar ribonucleoprotein (snoRNP) rRNA pseudouridylation complex > pseudouridine synthase component Nap57/CBF5
Species: Aegilops tauschii
Database: MapMan bin assignment (PLAZA 5.0)
Identifier: 17.1.1.2.2.1.1
Parent bin: Protein biosynthesis > ribosome biogenesis > rRNA biosynthesis > post-transcriptional rRNA modification > pseudouridylation > H/ACA small nucleolar ribonucleoprotein (snoRNP) rRNA pseudouridylation complex

Genes assigned to this bin (1):
- AET2Gv20311800
